# Amino acid metabolism > biosynthesis > shikimate family > shikimate pathway > 3-deoxy-D-arabino-heptulosonate 7-phosphate (DAHP) synthase

Organism: Oryza sativa Kitaake
Source: MapMan bin assignment (PLAZA 5.0)

Genes assigned to this bin (4):
OsKitaake03g202400 OsKitaake07g234100 OsKitaake08g191200 OsKitaake10g194500

Identifier: 4.1.5.1.1
Parent bin: Amino acid metabolism > biosynthesis > shikimate family > shikimate pathway
